DTTP biosynthesis in Colletotrichum sojae

Class: Pyrimidine metabolism. Proteins placed by automatic annotation (unreviewed entries).

Member: thymidylate synthase (EC 2.1.1.45). Genes: CSOJ01_05627 (A0A8H6JFD4)
  dUMP + (6R)-5,10-methylene-5,6,7,8-tetrahydrofolate = 7,8-dihydrofolate + dTMP [RHEA:12104]
